Glycogen biosynthesis in Pajaroellobacter abortibovis

Class: Glycan biosynthesis. Proteins placed by automatic annotation (unreviewed entries).

Member: starch synthase (EC 2.4.1.21). Genes: glgA (BCY86_04660, A0A1L6MX76)
  [(1->4)-alpha-D-glucosyl](n) + ADP-alpha-D-glucose = [(1->4)-alpha-D-glucosyl](n+1) + ADP + H(+) [RHEA:18189]
